# Nitrotoluene degradation - Novosphingobium humi
KEGG pathway nhum00633
Organism: Novosphingobium humi (Prokaryotes > Bacteria > Alphaproteobacteria > Novosphingobium)
Genes are placed on KEGG's reference pathway by orthology. The organism may not use every step.
Only part of this genome's gene assignments is listed here.
Class: Metabolism > Xenobiotics biodegradation and metabolism

Reactions
* 2,4-Diamino-6-nitrotoluene <=> 2,4-Diamino-6-hydroxylaminotoluene (R08034, EC 1.12.99.6). Catalysed by hydrogenase large subunit: PQ457_06115; hydrogenase small subunit: PQ457_06110; uptake hydrogenase small subunit: PQ457_06200; uptake hydrogenase large subunit: PQ457_06205.
